Gut microbiome atlas model msp_0491: Histidine metabolism
Organism: unclassified Clostridiales 4 (metagenomic species pangenome msp_0491)
6 reactions.
The model file names no subsystems; reactions are grouped by the subsystem or pathway that their identifiers have in BiGG, VMH, KEGG or MetaCyc, so a group may be only a fragment of its pathway.

reaction | equation | compartment | EC | gene rule | PMID
rxn01642: 4-imidazolone-5-propanoate amidohydrolase | H2O + 4-Imidazolone-5-propanoate => N-Formimino-L-glutamate | cytosol | 3.5.2.7 | - | -
rxn02160: L-Histidinol-phosphate phosphohydrolase | H2O + L-histidinol-phosphate => Phosphate + H+ + L-Histidinol | cytosol | 3.1.3.15 | - | -
rxn02853: Imidazole acetaldehyde:NAD+ oxidoreductase | H2O + NAD + Imidazole acetaldehyde => NADH + 2 H+ + 4-Imidazoleacetate | cytosol | 1.2.1.3 | - | -
rxn03175: N-(5'-Phospho-D-ribosylformimino)-5-amino-1- | phosphoribosylformiminoaicar-phosphate <=> phosphoribulosylformimino-AICAR-phosphate | cytosol | 5.3.1.16 | - | -
rxn03135: Imidazole-glycerol-3-phosphate synthase | L-Glutamine + phosphoribulosylformimino-AICAR-phosphate => L-Glutamate + H+ + D-erythro-imidazol-glycerol-phosphate + AICAR | cytosol | 2.4.2.-, 4.1.3.-, 4.3.2.10 | - | -
rxn02473: D-erythro-1-(Imidazol-4-yl)glycerol 3-phosphate hydro-lyase | D-erythro-imidazol-glycerol-phosphate => H2O + imidazole acetol-phosphate | cytosol | 4.2.1.19 | - | -